Organism: Cardamine hirsuta
Source: MapMan bin assignment (PLAZA 5.0)

Biosynthesis (7):
CARHR014390, CARHR076220, CARHR127590, CARHR145600, CARHR178220, CARHR197590, CARHR227000

Modification and degradation (30):
CARHR001930, CARHR020390, CARHR027730, CARHR031040, CARHR036220, CARHR043270, CARHR065960, CARHR069010, CARHR070900, CARHR071510, CARHR080590, CARHR085320, CARHR088480, CARHR095080, CARHR106990, CARHR121420, CARHR126760, CARHR162710, CARHR182170, CARHR192100, CARHR193780, CARHR202740, CARHR203680, CARHR208230, CARHR233660,
CARHR243290, CARHR244700, CARHR277710, CARHR278540, CARHR294320

MapMan bin: Cell wall organisation > pectin > rhamnogalacturonan I
Identifier: 21.3.2
Parent bin: Cell wall organisation > pectin
Child terms with annotated genes: Cell wall organisation > pectin > rhamnogalacturonan I > biosynthesis (7); Cell wall organisation > pectin > rhamnogalacturonan I > modification and degradation (30)
